EMBL GEMs Knoellia aerolata DSM 18566: Pyruvate metabolism
Organism: Knoellia aerolata DSM 18566
11 reactions and 8 genes.
The model file names no subsystems; reactions are grouped by the subsystem or pathway that their identifiers have in BiGG, VMH, KEGG or MetaCyc, so a group may be only a fragment of its pathway.

1. Acetate kinase, EC 2.7.2.15
   Acetate + ATP <=> Acetyl phosphate + ADP  (cytosol)
   Genes: WP_035932308.1

2. Phosphotransacetylase, EC 2.3.1.8
   Acetyl-CoA + Phosphate <=> Acetyl phosphate + CoA  (cytosol)
   Genes: WP_035932306.1

3. Acetyl-CoA synthetase, EC 6.2.1.1
   Acetate + ATP + CoA => Acetyl-CoA + AMP + Diphosphate  (cytosol)
   Genes: WP_035939907.1

4. Aldose reductase (acetol)
   Acetol + H+ + NADPH => (S)-Propane-1,2-diol + NADP+  (cytosol)

5. Lactate racemase, EC 5.1.2.1
   L-Lactate <=> D-Lactate  (cytosol)

6. D-Lactaldehyde NAD+ oxidoreductase (glutathione-formylating)
   Reduced glutathione + D-Lactaldehyde + NAD+ <=> H+ + (R)-S-Lactoylglutathione + NADH  (cytosol)
   Genes: WP_035933250.1

7. Oxaloacetate decarboxylase, EC 4.1.1.3
   H+ + Oxaloacetate => CO2 + Pyruvate  (cytosol)
   Genes: WP_035938133.1

8. Pyruvate synthase
   CoA + 2 Flavodoxin semi oxidized + Pyruvate => Acetyl-CoA + CO2 + 2 Flavodoxin reduced + H+  (cytosol)
   Genes: WP_035938280.1

9. Pyruvate decarboxylase, EC 4.1.1.1
   H+ + Pyruvate => Acetaldehyde + CO2  (cytosol)
   Genes: WP_035931957.1

10. Alcohol dehydrogenase  reverse rxn  acetaldehyde   ethanol, EC 1.1.1.71
   Acetaldehyde + H+ + NADH => Ethanol + NAD+  (cytosol)
   Genes: WP_035938215.1

11. Alcohol dehydrogenase (ethanol), EC 1.1.1.71
   Ethanol + NAD+ <=> Acetaldehyde + H+ + NADH  (cytosol)
   Genes: WP_035938215.1

Genes: WP_035932308.1, WP_035939907.1, WP_035938215.1, WP_035933250.1, WP_035938133.1, WP_035938280.1, WP_035932306.1, WP_035931957.1